Organism: Natranaerobius trueperi. Proteins placed by automatic annotation (unreviewed entries).

Sub-pathway: D-glyceraldehyde 3-phosphate and glycerone phosphate from D-tagatose 6-phosphate
Step 1 of 2: tagatose-6-phosphate kinase (EC 2.7.1.144). Genes: rbsK (CDO51_10725, A0A226BXV1)
  D-tagatofuranose 6-phosphate + ATP = D-tagatofuranose 1,6-bisphosphate + ADP + H(+) [RHEA:12420]

Pathway: D-tagatose 6-phosphate degradation (carbohydrate metabolism) in Natranaerobius trueperi.
